Organism: Chlamydomonas reinhardtii
Source: MapMan bin assignment (MapMan 3, JGI v5.5)

Genes assigned to this bin (5):
- CHLRE_01g053000v5 (uncharacterized protein)
- CHLRE_01g053150v5 (uncharacterized protein)
- CHLRE_09g387763v5 (uncharacterized protein)
- CHLRE_10g421700v5 (uncharacterized protein)
- CHLRE_12g511150v5 (uncharacterized protein)

MapMan bin: lipid metabolism > glycerol metabolism > glycerol-3-phosphate dehydrogenase (NAD+)
Identifier: 11.5.2
Parent bin: lipid metabolism > glycerol metabolism
